Styrene degradation - Mycolicibacterium vanbaalenii
KEGG pathway mva00643
Organism: Mycolicibacterium vanbaalenii (Prokaryotes > Bacteria > Actinomycetota > Mycolicibacterium)
Derived from the reference map by orthology, which does not show that the pathway is active here.
Class: Metabolism > Xenobiotics biodegradation and metabolism

Reactions:
- Homogentisate => 4-Maleylacetoacetate. Homogentisate + Oxygen <=> 4-Maleylacetoacetate (R02519, EC 1.13.11.5). Catalysed by homogentisate 1,2-dioxygenase: Mvan_1897.
- Acrylonitrile => Acrylamide. Acrylamide <=> Acrylonitrile + H2O (R05379, EC 4.2.1.84). Catalysed by nitrile hydratase subunit alpha: Mvan_0648, Mvan_5825; nitrile hydratase subunit beta: Mvan_0647, Mvan_5826.
- Acrylamide => Acrylic acid. Acrylic acid + Ammonia <=> Acrylamide + H2O (R05551, EC 3.5.1.4). Catalysed by amidase: Mvan_2213, Mvan_3155, Mvan_3824, Mvan_5822.
- Phenylacetonitrile => 2-Phenylacetamide. Phenylacetonitrile + H2O <=> 2-Phenylacetamide (R07854, EC 4.2.1.84). Catalysed by nitrile hydratase subunit alpha: Mvan_0648, Mvan_5825; nitrile hydratase subunit beta: Mvan_0647, Mvan_5826.
- 2-Phenylacetamide => Phenylacetic acid. 2-Phenylacetamide + H2O <=> Phenylacetic acid + Ammonia (R02540, EC 3.5.1.4). Catalysed by amidase: Mvan_2213, Mvan_3155, Mvan_3824, Mvan_5822.
